MapMan bin: Protein biosynthesis > organelle machinery > mitochondrial ribosome > small ribosomal subunit proteome > component mtRPS14
Species: Saccharum spontaneum
Database: MapMan bin assignment (PLAZA 5.0)
Identifier: 17.7.1.2.12
Parent bin: Protein biosynthesis > organelle machinery > mitochondrial ribosome > small ribosomal subunit proteome

Genes assigned to this bin (4):
Sspon.06G0012470-1A, Sspon.06G0012470-2B, Sspon.06G0012470-3C, Sspon.06G0012470-4D
